Novobiocin biosynthesis - Neisseria perflava
KEGG pathway npf00401
Organism: Neisseria perflava (Prokaryotes > Bacteria > Betaproteobacteria > Neisseria)
Genes are placed on KEGG's reference pathway by orthology. The organism may not use every step.
Class: Metabolism > Biosynthesis of other secondary metabolites

## Reactions
  L-Tyrosine <=> 3-(4-Hydroxyphenyl)pyruvate. L-Tyrosine + 2-Oxoglutarate <=> 3-(4-Hydroxyphenyl)pyruvate + L-Glutamate (R00734, EC 2.6.1.1, 2.6.1.57, 2.6.1.9). Catalysed by aspartate aminotransferase: LPB400_09350; histidinol-phosphate aminotransferase: hisC (LPB400_09780); aromatic-amino-acid transaminase: LPB400_09390.
  Prephenate => 3-(4-Hydroxyphenyl)pyruvate. Prephenate + NAD+ <=> 3-(4-Hydroxyphenyl)pyruvate + CO2 + NADH + H+ (R01728, EC 1.3.1.12). Catalysed by prephenate dehydrogenase: LPB400_03725.
